IMP biosynthesis via salvage pathway in Tetracentron sinense

Class: Purine metabolism. Proteins placed by automatic annotation (unreviewed entries).

Sub-pathway: IMP from hypoxanthine
Step 1 of 1: hypoxanthine phosphoribosyltransferase (EC 2.4.2.8). Genes: HHK36_030587 (A0A834YD39)
  IMP + diphosphate = hypoxanthine + 5-phospho-alpha-D-ribose 1-diphosphate [RHEA:17973]

Not placed at a step:
Other members. Genes: HHK36_018590 (A0A834YW82), HHK36_015269 (A0A834Z4U6), HHK36_010712 (A0A834ZCG1)
